Pathway: Nucleotide excision repair - Flavobacterium alkalisoli
KEGG pathway fak03420
Organism: Flavobacterium alkalisoli (Prokaryotes > Bacteria > Bacteroidota > Flavobacterium)
Derived from the reference map by orthology, which does not show that the pathway is active here.
Class: Genetic Information Processing > Replication and repair

Genes
  mfd (FUA48_03360): transcription-repair coupling factor [K03723; EC 5.6.2.4]
  uvrA (FUA48_13520): excinuclease ABC subunit UvrA [K03701]
  uvrA (FUA48_15280): excinuclease ABC subunit UvrA [K03701]
  uvrB (FUA48_15535): excinuclease ABC subunit UvrB [K03702]
  uvrC (FUA48_04655): excinuclease ABC subunit UvrC [K03703]
  FUA48_13450: AAA family ATPase [K03657; EC 5.6.2.4]
  polA (FUA48_06100): DNA polymerase I [K02335; EC 2.7.7.7]
  ligA (FUA48_10265): NAD-dependent DNA ligase LigA [K01972; EC 6.5.1.2]
